phaeogem Laminaria digitata MALE: TCA cycle IV (2-oxoglutarate decarboxylase)
Organism: Laminaria digitata
7 reactions and 93 genes.

1. (S)-Malate hydro-lyase (FUMHYDR-RXN)
   (S)-malate ⇌ fumarate + H2O  (cytosol)
   Genes: (L_digitata_M_contig30073_2_1 and L_digitata_M_contig32213_2_1 and L_digitata_M_contig32213_1_1 and L_digitata_M_contig30073_1_1 and L_digitata_M_contig23306_1_1) or (L_digitata_M_contig42544_4_1 and L_digitata_M_contig126092_1_1 and L_digitata_M_contig126408_1_1 and L_digitata_M_contig123874_1_1 and L_digitata_M_contig5144_4_2 and L_digitata_M_contig128988_1_1 and L_digitata_M_contig155232_1_1 and L_digitata_M_contig126505_1_1 and L_digitata_M_contig51334_1_1) or (L_digitata_M_contig28354_1_1 and L_digitata_M_contig65962_1_1) or (L_digitata_M_contig51334_1_1) or (L_digitata_M_contig42544_4_1 and L_digitata_M_contig126505_1_1 and L_digitata_M_contig126092_1_1) or (L_digitata_M_contig5144_4_2 and L_digitata_M_contig128988_1_1) or (L_digitata_M_contig65962_1_1) or (L_digitata_M_contig123874_1_1 and L_digitata_M_contig155232_1_1) or (L_digitata_M_contig23306_1_1) or (L_digitata_M_contig32213_1_1) or (L_digitata_M_contig40282_1_1 and L_digitata_M_contig4504_4_1) or (L_digitata_M_contig32213_2_1 and L_digitata_M_contig30073_1_1) or (L_digitata_M_contig42544_4_1 and L_digitata_M_contig126505_1_1 and L_digitata_M_contig126092_1_1 and L_digitata_M_contig51334_1_1) or (L_digitata_M_contig32213_2_1 and L_digitata_M_contig30073_1_1 and L_digitata_M_contig32213_1_1) or (L_digitata_M_contig126408_1_1 and L_digitata_M_contig123874_1_1 and L_digitata_M_contig5144_4_2 and L_digitata_M_contig128988_1_1 and L_digitata_M_contig155232_1_1) or (L_digitata_M_contig28354_1_1) or (L_digitata_M_contig23306_1_1 and L_digitata_M_contig30073_2_1) or (L_digitata_M_contig40282_1_1) or (L_digitata_M_contig5144_4_2 and L_digitata_M_contig126408_1_1 and L_digitata_M_contig128988_1_1) or (L_digitata_M_contig79842_1_1 and L_digitata_M_contig30073_2_1 and L_digitata_M_contig32213_2_1 and L_digitata_M_contig32213_1_1 and L_digitata_M_contig30073_1_1 and L_digitata_M_contig23306_1_1) or (L_digitata_M_contig126408_1_1) or (L_digitata_M_contig4504_4_1) or (L_digitata_M_contig30073_2_1) or (L_digitata_M_contig32213_2_1) or (L_digitata_M_contig30073_1_1)

2. RXN-14971
   an electron-transfer quinone + succinate ⇌ an electron-transfer quinol + fumarate  (cytosol)
   Genes: (L_digitata_M_contig19844_1_1) or (L_digitata_M_contig55097_2_1 and L_digitata_M_contig51649_2_1) or (L_digitata_M_contig38492_1_1) or (L_digitata_M_contig48607_1_2 and L_digitata_M_contig41460_4_1 and L_digitata_M_contig41460_1_1 and L_digitata_M_contig119090_1_1) or (L_digitata_M_contig71137_1_1) or (L_digitata_M_contig53596_2_1 and L_digitata_M_contig119090_1_1 and L_digitata_M_contig41460_1_1 and L_digitata_M_contig135518_1_1 and L_digitata_M_contig109700_1_1 and L_digitata_M_contig21900_1_1 and L_digitata_M_contig75094_1_1 and L_digitata_M_contig41460_4_1 and L_digitata_M_contig39474_1_1 and L_digitata_M_contig55097_1_1 and L_digitata_M_contig126334_1_1 and L_digitata_M_contig48607_1_2 and L_digitata_M_contig70260_1_1) or (L_digitata_M_contig119090_1_1 and L_digitata_M_contig41460_4_1) or (L_digitata_M_contig48607_1_2) or (L_digitata_M_contig70260_1_1) or (L_digitata_M_contig21900_1_1) or (L_digitata_M_contig143403_1_1 and L_digitata_M_contig95714_1_1 and L_digitata_M_contig150304_1_1) or (L_digitata_M_contig41460_1_1) or (L_digitata_M_contig143403_1_1) or (L_digitata_M_contig126334_1_1 and L_digitata_M_contig135518_1_1 and L_digitata_M_contig39474_1_1 and L_digitata_M_contig75094_1_1) or (L_digitata_M_contig150304_1_1) or (L_digitata_M_contig18721_4_1) or (L_digitata_M_contig48607_1_2 and L_digitata_M_contig41460_4_1 and L_digitata_M_contig119090_1_1) or (L_digitata_M_contig19844_1_1 and L_digitata_M_contig55097_2_1 and L_digitata_M_contig51649_2_1) or (L_digitata_M_contig143403_1_1 and L_digitata_M_contig95714_1_1 and L_digitata_M_contig150304_1_1 and L_digitata_M_contig38492_1_1) or (L_digitata_M_contig55097_1_1) or (L_digitata_M_contig109984_1_1 and L_digitata_M_contig142406_1_1) or (L_digitata_M_contig126334_1_1) or (L_digitata_M_contig92667_1_1) or (L_digitata_M_contig133948_1_1) or (L_digitata_M_contig134261_1_1) or (L_digitata_M_contig124456_1_1) or (L_digitata_M_contig103508_1_1) or (L_digitata_M_contig153080_1_1)

3. IDH (ambiguous) (ISOCITDEH-RXN)
   D-threo-isocitrate + NADP+ ⇌ 2-oxoglutarate + CO2 + NADPH  (cytosol)
   Genes: (L_digitata_M_contig1530_3_1) or (L_digitata_M_contig139741_1_1) or (L_digitata_M_contig117001_3_1) or (L_digitata_M_contig43709_1_1 and L_digitata_M_contig117001_3_1)

4. 2-Oxoglutarate carboxy-lyase (RXN-7774)
   2-oxoglutarate + H+ → succinate semialdehyde + CO2  (cytosol)
   Genes: (L_digitata_M_contig86139_1_1) or (L_digitata_M_contig26510_1_2) or (L_digitata_M_contig21283_1_1)

5. Succinate-semialdehyde:NADP+ oxidoreductase (SUCCSEMIALDDEHYDROG-RXN)
   succinate semialdehyde + NADP+ + H2O → succinate + NADPH + 2 H+  (cytosol)
   Genes: (L_digitata_M_contig61574_1_1) or (L_digitata_M_contig4764_2_1) or (L_digitata_M_contig128200_1_1) or (L_digitata_M_contig99844_1_1) or (L_digitata_M_contig141284_1_1 and L_digitata_M_contig92155_1_1 and L_digitata_M_contig99844_1_1 and L_digitata_M_contig61574_1_1 and L_digitata_M_contig117512_1_1 and L_digitata_M_contig113303_1_1 and L_digitata_M_contig46734_1_1) or (L_digitata_M_contig99844_1_1 and L_digitata_M_contig61574_1_1) or (L_digitata_M_contig64112_1_1) or (L_digitata_M_contig154741_2_1) or (L_digitata_M_contig43815_3_1)

6. (S)-malate:NAD+ oxidoreductase (MALATE-DEH-RXN)
   (S)-malate + NAD+ ⇌ oxaloacetate + NADH + H+  (cytosol)
   Genes: (L_digitata_M_contig9072_1_2) or (L_digitata_M_contig923_1_1) or (L_digitata_M_contig644_1_1) or (L_digitata_M_contig39083_1_2) or (L_digitata_M_contig923_1_1 and L_digitata_M_contig9072_1_2) or (L_digitata_M_contig154811_1_1) or (L_digitata_M_contig62323_1_1) or (L_digitata_M_contig53769_2_1 and L_digitata_M_contig124582_1_1) or (L_digitata_M_contig14977_1_5) or (L_digitata_M_contig138865_1_1 and L_digitata_M_contig74371_1_1)

7. Citrate oxaloacetate-lyase ((pro-3S)-CH2COO- -> acetyl-CoA) (CITSYN-RXN)
   acetyl-CoA + H2O + oxaloacetate → citrate + CoA + H+  (cytosol)
   Genes: (L_digitata_M_contig58183_2_1 and L_digitata_M_contig19325_2_1) or (L_digitata_M_contig6754_1_2 and L_digitata_M_contig51430_1_1) or (L_digitata_M_contig132254_1_1 and L_digitata_M_contig114339_1_1) or (L_digitata_M_contig58183_2_1 and L_digitata_M_contig19325_2_1 and L_digitata_M_contig6754_1_2 and L_digitata_M_contig51430_1_1) or (L_digitata_M_contig131346_1_1 and L_digitata_M_contig132254_1_1 and L_digitata_M_contig99336_1_1 and L_digitata_M_contig114339_1_1 and L_digitata_M_contig58017_1_1 and L_digitata_M_contig125957_1_1) or (L_digitata_M_contig132254_1_1) or (L_digitata_M_contig125334_2_1 and L_digitata_M_contig94149_2_1) or (L_digitata_M_contig99336_1_1 and L_digitata_M_contig131346_1_1 and L_digitata_M_contig58017_1_1) or (L_digitata_M_contig58183_2_1) or (L_digitata_M_contig116783_1_1) or (L_digitata_M_contig86800_1_1)

Genes: L_digitata_M_contig58183_2_1, L_digitata_M_contig19325_2_1, L_digitata_M_contig6754_1_2, L_digitata_M_contig51430_1_1, L_digitata_M_contig132254_1_1, L_digitata_M_contig114339_1_1, L_digitata_M_contig131346_1_1, L_digitata_M_contig99336_1_1, L_digitata_M_contig58017_1_1, L_digitata_M_contig125957_1_1, L_digitata_M_contig125334_2_1, L_digitata_M_contig94149_2_1, L_digitata_M_contig116783_1_1, L_digitata_M_contig86800_1_1, L_digitata_M_contig30073_2_1, L_digitata_M_contig32213_2_1, L_digitata_M_contig32213_1_1, L_digitata_M_contig30073_1_1, L_digitata_M_contig23306_1_1, L_digitata_M_contig42544_4_1, L_digitata_M_contig126092_1_1, L_digitata_M_contig126408_1_1, L_digitata_M_contig123874_1_1, L_digitata_M_contig5144_4_2, L_digitata_M_contig128988_1_1, L_digitata_M_contig155232_1_1, L_digitata_M_contig126505_1_1, L_digitata_M_contig51334_1_1, L_digitata_M_contig28354_1_1, L_digitata_M_contig65962_1_1, L_digitata_M_contig40282_1_1, L_digitata_M_contig4504_4_1, L_digitata_M_contig79842_1_1, L_digitata_M_contig1530_3_1, L_digitata_M_contig139741_1_1, L_digitata_M_contig117001_3_1, L_digitata_M_contig43709_1_1, L_digitata_M_contig9072_1_2, L_digitata_M_contig923_1_1, L_digitata_M_contig644_1_1, L_digitata_M_contig39083_1_2, L_digitata_M_contig154811_1_1, L_digitata_M_contig62323_1_1, L_digitata_M_contig53769_2_1, L_digitata_M_contig124582_1_1, L_digitata_M_contig14977_1_5, L_digitata_M_contig138865_1_1, L_digitata_M_contig74371_1_1, L_digitata_M_contig19844_1_1, L_digitata_M_contig55097_2_1, L_digitata_M_contig51649_2_1, L_digitata_M_contig38492_1_1, L_digitata_M_contig48607_1_2, L_digitata_M_contig41460_4_1, L_digitata_M_contig41460_1_1, L_digitata_M_contig119090_1_1, L_digitata_M_contig71137_1_1, L_digitata_M_contig53596_2_1, L_digitata_M_contig135518_1_1, L_digitata_M_contig109700_1_1, L_digitata_M_contig21900_1_1, L_digitata_M_contig75094_1_1, L_digitata_M_contig39474_1_1, L_digitata_M_contig55097_1_1, L_digitata_M_contig126334_1_1, L_digitata_M_contig70260_1_1, L_digitata_M_contig143403_1_1, L_digitata_M_contig95714_1_1, L_digitata_M_contig150304_1_1, L_digitata_M_contig18721_4_1, L_digitata_M_contig109984_1_1, L_digitata_M_contig142406_1_1, L_digitata_M_contig92667_1_1, L_digitata_M_contig133948_1_1, L_digitata_M_contig134261_1_1, L_digitata_M_contig124456_1_1, L_digitata_M_contig103508_1_1, L_digitata_M_contig153080_1_1, L_digitata_M_contig86139_1_1, L_digitata_M_contig26510_1_2, L_digitata_M_contig21283_1_1, L_digitata_M_contig61574_1_1, L_digitata_M_contig4764_2_1, L_digitata_M_contig128200_1_1, L_digitata_M_contig99844_1_1, L_digitata_M_contig141284_1_1, L_digitata_M_contig92155_1_1, L_digitata_M_contig117512_1_1, L_digitata_M_contig113303_1_1, L_digitata_M_contig46734_1_1, L_digitata_M_contig64112_1_1, L_digitata_M_contig154741_2_1, L_digitata_M_contig43815_3_1